Teichoic acid biosynthesis in Brevibacillus brevis NBRC 100599

Class: Cell wall biogenesis. Proteins placed by automatic annotation (unreviewed entries).

Member: N-acetylglucosaminyldiphosphoundecaprenol N-acetyl-beta-D-mannosaminyltransferase (EC 2.4.1.187). Genes: tagA (BBR47_54210, C0Z749)
  UDP-N-acetyl-alpha-D-mannosamine + N-acetyl-alpha-D-glucosaminyl-di-trans,octa-cis-undecaprenyl diphosphate = N-acetyl-beta-D-mannosaminyl-(1->4)-N-acetyl-alpha-D-glucosaminyl di-trans,octa-cis-undecaprenyl diphosphate + UDP + H(+) [RHEA:16053]
